Cellular respiration > oxidative phosphorylation > cytochrome c oxidase complex > accessory assembly components > component COX11
Oryza sativa Japonica Group, MapMan bin assignment (MapMan store resource 541)

Identifier: 2.4.5.3.1
Parent bin: Cellular respiration > oxidative phosphorylation > cytochrome c oxidase complex > accessory assembly components

Genes assigned to this bin (1):
- LOC4333922 (cytochrome c oxidase assembly protein COX11, mitochondrial)
